# Cysteine and methionine metabolism - Halapricum desulfuricans
KEGG pathway hds00270
Organism: Halapricum desulfuricans (Prokaryotes > Archaea > Methanobacteriota > Halapricum)
Projected from a reference pathway through KEGG orthologs, so not all of it need apply to this organism.
Class: Metabolism > Amino acid metabolism

Cysteine and methionine are sulfur-containing amino acids. Cysteine is synthesized from serine through different pathways in different organism groups. In bacteria and plants, cysteine is converted from serine (via acetylserine) by transfer of hydrogen sulfide. In animals, methionine-derived homocysteine is used as sulfur source and its condensation product with serine (cystathionine) is converted to cysteine. Cysteine is metabolized to pyruvate in multiple routes. Methionine is an essential amino acid, which animals cannot synthesize. In bacteria and plants, methionine is synthesized from aspartate. S-Adenosylmethionine (SAM), synthesized from methionine and ATP, is a methyl group donor in many important transfer reactions including DNA methylation for regulation of gene expression. SAM may also be used to regenerate methionine in the methionine salvage pathway.

## Cysteine biosynthesis, serine => cysteine (module M00021, complete in this genome)
1. L-Serine <=> O-Acetyl-L-serine. L-Serine + Acetyl-CoA <=> O-Acetyl-L-serine + CoA (R00586, EC 2.3.1.30). Catalysed by serine O-acetyltransferase: cysE (HSR122_2248), cysE2 (HSR122_3018).
2. O-Acetyl-L-serine + Hydrogen sulfide => L-Cysteine. O-Acetyl-L-serine + Hydrogen sulfide <=> L-Cysteine + Acetate (R00897, EC 2.5.1.47). Catalysed by cysteine synthase: cysK (HSR122_1036), cysK2 (HSR122_2376).

## Methionine biosynthesis, aspartate => homoserine => methionine (module M00017, partly present)
1. L-Aspartate => 4-Phospho-L-aspartate. ATP + L-Aspartate <=> ADP + 4-Phospho-L-aspartate (R00480, EC 2.7.2.4). Catalysed by aspartate kinase: lysC (HSR122_2619).
2. 4-Phospho-L-aspartate => L-Aspartate 4-semialdehyde. L-Aspartate 4-semialdehyde + Orthophosphate + NADP+ <=> 4-Phospho-L-aspartate + NADPH + H+ (R02291, EC 1.2.1.11). Catalysed by aspartate-semialdehyde dehydrogenase: asd (HSR122_1305).
3. L-Aspartate 4-semialdehyde <=> L-Homoserine. L-Homoserine + NAD+ <=> L-Aspartate 4-semialdehyde + NADH + H+ (R01773, EC 1.1.1.3). Catalysed by homoserine dehydrogenase: thrA (HSR122_2829), thrA2 (HSR122_2832). Alternatively: L-Homoserine + NADP+ <=> L-Aspartate 4-semialdehyde + NADPH + H+ (R01775, EC 1.1.1.3). Catalysed by homoserine dehydrogenase: thrA, thrA2.
4. L-Homoserine <=> O-Succinyl-L-homoserine. Succinyl-CoA + L-Homoserine <=> CoA + O-Succinyl-L-homoserine (R01777, EC 2.3.1.46). Catalysed by homoserine O-acetyltransferase/O-succinyltransferase: met2 (HSR122_2252).
5. O-Succinyl-L-homoserine => L-Cystathionine. Reaction R03260. No gene is listed for this step.
6. From the product of step 3: L-Homoserine => O-Phospho-L-homoserine. ATP + L-Homoserine <=> ADP + O-Phospho-L-homoserine (R01771, EC 2.7.1.39). Catalysed by homoserine kinase: thrB (HSR122_1323).
7. O-Phospho-L-homoserine => L-Cystathionine. Reaction R13363. No gene is listed for this step.
8. L-Cystathionine => L-Homocysteine. Reaction R01286. No gene is listed for this step.
9. L-Homocysteine => L-Methionine. 5-Methyltetrahydropteroyltri-L-glutamate + L-Homocysteine <=> Tetrahydropteroyltri-L-glutamate + L-Methionine (R04405, EC 2.1.1.14). Catalysed by 5-methyltetrahydropteroyltriglutamate--homocysteine methyltransferase: metE (HSR122_0022), metE2 (HSR122_0023).

## Methionine degradation (module M00035, partly present)
1. L-Methionine => S-Adenosyl-L-methionine. Orthophosphate + Diphosphate + S-Adenosyl-L-methionine <=> ATP + L-Methionine + H2O (R00177, EC 2.5.1.6). Catalysed by S-adenosylmethionine synthetase: metK (HSR122_2745).
2. S-Adenosyl-L-methionine => S-Adenosyl-L-homocysteine. Reaction R04858. No gene is listed for this step.
3. S-Adenosyl-L-homocysteine => L-Homocysteine. S-Adenosyl-L-homocysteine + H2O <=> Adenosine + L-Homocysteine (R00192, EC 3.13.2.1). Catalysed by adenosylhomocysteinase: sam1 (HSR122_0894).
4. L-Serine + L-Homocysteine => L-Cystathionine. Reaction R01290. No gene is listed for this step.

## Further reactions
- Methanethiol => L-Methionine. O-Acetyl-L-homoserine + Methanethiol <=> L-Methionine + Acetate (R00651, EC 2.5.1.49). Catalysed by O-acetylhomoserine (thiol)-lyase: met17 (HSR122_0008), met172 (HSR122_2253).
- 5'-Methylthioadenosine => 5'-S-Methyl-5'-thioinosine. 5'-Methylthioadenosine + H2O <=> 5'-S-Methyl-5'-thioinosine + Ammonia (R09660, EC 3.5.4.31). Catalysed by 5-methylthioadenosine/S-adenosylhomocysteine deaminase: HSR122_2022.
- S-Inosyl-L-homocysteine => S-Adenosyl-L-homocysteine. S-Adenosyl-L-homocysteine + H2O <=> S-Inosyl-L-homocysteine + Ammonia (R00193, EC 3.5.4.28). Catalysed by 5-methylthioadenosine/S-adenosylhomocysteine deaminase: HSR122_2022.
- L-Homoserine => O-Acetyl-L-homoserine. Acetyl-CoA + L-Homoserine <=> CoA + O-Acetyl-L-homoserine (R01776, EC 2.3.1.31). Catalysed by homoserine O-acetyltransferase/O-succinyltransferase: met2.
- O-Acetyl-L-homoserine => L-Homocysteine. O-Acetyl-L-homoserine + Hydrogen sulfide <=> L-Homocysteine + Acetate (R01287, EC 2.5.1.49). Catalysed by O-acetylhomoserine (thiol)-lyase: met17, met172.
- O-Acetyl-L-homoserine => L-Homocysteine. O-Acetyl-L-homoserine + Thiosulfate + Thioredoxin + H+ <=> L-Homocysteine + Sulfite + Thioredoxin disulfide + Acetate (R02026). Catalysed by O-acetylhomoserine (thiol)-lyase: met17, met172.
- 2-Oxobutanoate <=> (S)-2-Aminobutanoate. (S)-2-Aminobutanoate + 2-Oxoglutarate <=> 2-Oxobutanoate + L-Glutamate (R10991, EC 2.6.1.42). Catalysed by branched-chain amino acid aminotransferase: ilvE (HSR122_1035), ilvE2 (HSR122_2307).
- 3-Sulfino-L-alanine => 3-Sulfinylpyruvate. 3-Sulfino-L-alanine + 2-Oxoglutarate <=> 3-Sulfinylpyruvate + L-Glutamate (R02619, EC 2.6.1.1). Catalysed by aspartate aminotransferase: HSR122_0410, HSR122_1146.
- Mercaptopyruvate => 3-Mercaptolactate. 3-Mercaptolactate + NAD+ <=> Mercaptopyruvate + NADH + H+ (R03104, EC 1.1.1.27). Catalysed by L-lactate dehydrogenase: ldh (HSR122_2973).
- Mercaptopyruvate => Pyruvate. Mercaptopyruvate + Thioredoxin <=> Hydrogen sulfide + Pyruvate + Thioredoxin disulfide (R03105, EC 2.8.1.2). Catalysed by thiosulfate/3-mercaptopyruvate sulfurtransferase: sseA (HSR122_1392).
- L-Cysteine <=> Mercaptopyruvate. L-Cysteine + 2-Oxoglutarate <=> Mercaptopyruvate + Glutamate (R00896, EC 2.6.1.1). Catalysed by aspartate aminotransferase: HSR122_0410, HSR122_1146.
- L-Cysteate <=> 3-Sulfopyruvate. L-Cysteate + 2-Oxoglutarate <=> 3-Sulfopyruvate + L-Glutamate (R02433, EC 2.6.1.1). Catalysed by aspartate aminotransferase: HSR122_0410, HSR122_1146.
- 3-Phosphonooxypyruvate <=> 3-Phospho-D-glycerate. 3-Phospho-D-glycerate + NAD+ <=> 3-Phosphonooxypyruvate + NADH + H+ (R01513, EC 1.1.1.95). Catalysed by D-3-phosphoglycerate dehydrogenase / 2-oxoglutarate reductase: serA2 (HSR122_2575), serA3 (HSR122_2588), serA4 (HSR122_3014).
- O-Phospho-L-serine => L-Cysteine. O-Phospho-L-serine + Hydrogen sulfide <=> L-Cysteine + Orthophosphate (R07274, EC 2.5.1.47). Catalysed by cysteine synthase: cysK, cysK2.

## Compounds on the reference map, across all species
S-Adenosyl-L-methionine; S-Adenosyl-L-homocysteine; Pyruvate; L-Alanine; L-Aspartate; Glutathione; Sulfate; L-Serine; L-Methionine; Sulfite; L-Cysteine; 2-Oxobutanoate; L-Homocysteine; 5'-Methylthioadenosine; 3-Phospho-D-glycerate; L-Homoserine; Hydrogen sulfide; Methanethiol; L-Aspartate 4-semialdehyde; L-Cystine; L-Cysteate; 3-Sulfino-L-alanine; D-Cysteine; Mercaptopyruvate; O-Acetyl-L-serine; O-Phospho-L-serine; O-Acetyl-L-homoserine; O-Phospho-L-homoserine; O-Succinyl-L-homoserine; S-Adenosylmethioninamine; 4-Methylthio-2-oxobutanoic acid; 1-Aminocyclopropane-1-carboxylate; L-Homocystine; Thiocysteine; Dehydroalanine; L-Cystathionine; (S)-2-Aminobutanoate; L-Methionine S-oxide; 4-Phospho-L-aspartate; 5-Methylthio-D-ribose; N-Formylmethionine; 3-Phosphonooxypyruvate; S-Inosyl-L-homocysteine; S-Ribosyl-L-homocysteine; S-Methyl-5-thio-D-ribose 1-phosphate; S-Methyl-5-thio-D-ribulose 1-phosphate; Nicotianamine; Aminoacyl-L-methionine; S-Glutathionyl-L-cysteine; 3-Sulfinylpyruvate; 3-Sulfopyruvate; 3-Mercaptolactate; S-Sulfo-L-cysteine; Ethylene; 3-(Methylthio)propanoate; Sulfur dioxide; 1-Deoxy-D-xylulose 5-phosphate; HSO3-; (S)-3-Sulfolactate; (2R)-3-Sulfolactate; 1,2-Dihydroxy-5-(methylthio)pent-1-en-3-one; 2,3-Diketo-5-methylthiopentyl-1-phosphate; 2-Hydroxy-3-keto-5-methylthiopentenyl-1-phosphate; N-Acyl-L-homoserine lactone; 5'-S-Methyl-5'-thioinosine; gamma-L-Glutamyl-L-2-aminobutyrate; Ophthalmate; S-Methyl-1-thio-D-xylulose 5-phosphate

## Modules complete in this genome
- Cysteine biosynthesis, serine => cysteine (M00021)

## Related pathways
- Glycolysis / Gluconeogenesis; Alanine, aspartate and glutamate metabolism; Glycine, serine and threonine metabolism; Valine, leucine and isoleucine biosynthesis; Glutathione metabolism; Pyruvate metabolism; Propanoate metabolism; Pantothenate and CoA biosynthesis; Terpenoid backbone biosynthesis; Sulfur metabolism
